Oxidative phosphorylation - Pristimantibacillus lignocellulolyticus
KEGG pathway plig00190
Organism: Pristimantibacillus lignocellulolyticus (Prokaryotes > Bacteria > Bacilli > Pristimantibacillus)
Genes are placed on KEGG's reference pathway by orthology. The organism may not use every step.
Class: Metabolism > Energy metabolism

[Reactions]
* Succinate + Quinone => Fumarate + Hydroquinone. Quinone + Succinate <=> Hydroquinone + Fumarate (R02164, EC 1.3.5.1). Catalysed by succinate dehydrogenase flavoprotein subunit: sdhA (NAG76_00410); succinate dehydrogenase iron-sulfur subunit: sdhB (NAG76_00405); succinate dehydrogenase cytochrome b subunit: NAG76_00415.
* Ubiquinone + NADH + H+ => Ubiquinol + NAD+. Ubiquinone + NADH + H+ + 4 H+ <=> Ubiquinol + NAD+ + 4 H+ (R11945, EC 7.1.1.2). Catalysed by NADH-quinone oxidoreductase subunit M: NAG76_07480.

[Other genes on the map]
* NAG76_00530: NAD(P)/FAD-dependent oxidoreductase [K03885; EC 1.6.5.9]
* NAG76_00730: FAD-dependent oxidoreductase [K03885; EC 1.6.5.9]
* NAG76_00755: COX15/CtaA family protein [K02259; EC 1.17.99.9]
* cyoE (NAG76_00810): heme o synthase [K02257; EC 2.5.1.141]
* NAG76_01340: manganese-dependent inorganic pyrophosphatase [K15986; EC 3.6.1.1]
* ppaX (NAG76_04485): pyrophosphatase PpaX [K06019; EC 3.6.1.1]
* cyoA (NAG76_04670): ubiquinol oxidase subunit II [K02297; EC 7.1.1.3]
* NAG76_04675: cbb3-type cytochrome c oxidase subunit I [K02827; EC 7.1.1.5]
* cyoC (NAG76_04680): cytochrome o ubiquinol oxidase subunit III [K02299]
* cyoD (NAG76_04685): cytochrome o ubiquinol oxidase subunit IV [K02300]
* atpB (NAG76_07435): F0F1 ATP synthase subunit A [K02108]
* atpE (NAG76_07440): F0F1 ATP synthase subunit C [K02110]
* atpF (NAG76_07445): F0F1 ATP synthase subunit B [K02109]
* NAG76_07450: F0F1 ATP synthase subunit delta [K02113]
* atpA (NAG76_07455): F0F1 ATP synthase subunit alpha [K02111; EC 7.1.2.2, 7.2.2.1]
* atpG (NAG76_07460): ATP synthase F1 subunit gamma [K02115]
* atpD (NAG76_07465): F0F1 ATP synthase subunit beta [K02112; EC 7.1.2.2, 7.2.2.1]
* NAG76_07470: F0F1 ATP synthase subunit epsilon [K02114]
* NAG76_09220: NAD(P)/FAD-dependent oxidoreductase [K03885; EC 1.6.5.9]
* coxB (NAG76_11835): cytochrome c oxidase subunit II [K02275; EC 7.1.1.9]
* ctaD (NAG76_11840): cytochrome c oxidase subunit I [K02274; EC 7.1.1.9]
* NAG76_11845: cytochrome c oxidase subunit 3 [K02276; EC 7.1.1.9]
* NAG76_11850: cytochrome C oxidase subunit IV family protein [K02300]
* NAG76_13185: cytochrome C oxidase subunit II [K02275; EC 7.1.1.9]
* ppk1 (NAG76_13400): polyphosphate kinase 1 [K00937; EC 2.7.4.1]
* NAG76_17370: heme A synthase [K02259; EC 1.17.99.9]
* NAG76_18735: cytochrome ubiquinol oxidase subunit I [K00425; EC 7.1.1.7]
* NAG76_18740: cytochrome d ubiquinol oxidase subunit II [K00426; EC 7.1.1.7]
* NAG76_20105: c-type cytochrome [K03888; EC 7.1.1.8]
* NAG76_20110: cytochrome b6 [K03887; EC 7.1.1.8]
* NAG76_20115: ubiquinol-cytochrome c reductase iron-sulfur subunit [K03886; EC 7.1.1.8]
* NAG76_21930: cytochrome C oxidase subunit II [K02275; EC 7.1.1.9]
* cydB (NAG76_22860): cytochrome d ubiquinol oxidase subunit II [K00426; EC 7.1.1.7]
* NAG76_22865: cytochrome ubiquinol oxidase subunit I [K00425; EC 7.1.1.7]

[Compounds on the reference map, across all species]
H2O; ATP; NAD+; NADH; Oxygen; ADP; Orthophosphate; Diphosphate; Succinate; H+; Fumarate; Triphosphate

[Modules complete in this genome]
* Cytochrome bc1 complex respiratory unit (M00151)
* Cytochrome c oxidase, prokaryotes (M00155)
* F-type ATPase, prokaryotes and chloroplasts (M00157)
